Organism: Setaria viridis

Inferred computationally, by protein orthology, from the curated rice pathway; names of forms and residue numbers follow that pathway's proteins.

Steps in order:

(1) 5-oxoprolinase (ATP-hydrolysing)
OPRO + H2O + ATP => L-Glu + Pi + ADP
Takes place in: cytosol
Catalysed by: LOC117837378, 5-oxoprolinase (ATP-hydrolyzing) activity (EC 3.5.2.9)
Where:
  OPRO = 5-oxo-L-prolinate
  L-Glu = L-glutamate(1-)
Leads to: step 2

(2) Glutamate--cysteine ligase
L-Cys + L-Glu + ATP => gGluCys + Pi + ADP
Takes place in: cytosol
Catalysed by: LOC117850004, glutamate-cysteine ligase activity (EC 6.3.2.2)
Where:
  L-Cys = L-cysteine zwitterion
  gGluCys = L-gamma-glutamyl-L-cysteinate(1-)
Leads to: step 3

(3) glutathione synthetase
gGluCys + ATP + Gly => GSH + Pi + ADP
Takes place in: cytosol
Catalysed by: Glutathione synthase., glutathione synthase activity (EC 6.3.2.3)
Where:
  Gly = glycine zwitterion
  GSH = glutathionate(1-)
  Glutathione synthase. = any of LOC117848103, LOC117833963

Genes (4): LOC117833963, LOC117837378, LOC117848103, LOC117850004

Name of the pathway: Gamma-glutamyl cycle
Plant Reactome R-SVI-1119342

Part of: Cofactor biosyntheses